One subsystem of Gut microbiome atlas model msp_0400, a genome-scale metabolic model of unclassified Ruminococcaceae (metagenomic species pangenome msp_0400): 18 reactions.
The model file names no subsystems; reactions are grouped by the subsystem or pathway that their identifiers have in BiGG, VMH, KEGG or MetaCyc, so a group may be only a fragment of its pathway.

1. L-Serine hydro-lyase (adding indoleglycerol-phosphate), EC 4.2.1.20
   L-Serine + indol → H2O + L-Tryptophan  (cytosol)

2. L-Arogenate hydro-lyase (decarboxylating), EC 4.2.1.51, 4.2.1.91
   H+ + Pretyrosine → H2O + CO2 + L-Phenylalanine  (cytosol)

3. Phosphoenolpyruvate:D-erythrose-4-phosphate, EC 2.5.1.54, 4.1.2.15
   H2O + Phosphoenolpyruvate + D-Erythrose4-phosphate → Phosphate + H+ + DAHP  (cytosol)

4. 2-Dehydro-3-deoxy-D-arabino-heptonate 7-phosphate phosphate-lyase, EC 4.2.3.4, 4.6.1.3
   DAHP → Phosphate + H+ + 5-Dehydroquinate  (cytosol)

5. 3-Dehydroquinate hydro-lyase, EC 4.2.1.10
   5-Dehydroquinate → H2O + 3-Dehydroshikimate  (cytosol)

6. Shikimate:NADP+ 5-oxidoreductase, EC 1.1.1.25, 1.1.1.282
   NADP + Shikimate ⇌ NADPH + H+ + 3-Dehydroshikimate  (cytosol)

7. (1S,2R)-1-C-(indol-3-yl)glycerol 3-phosphate, EC 4.1.2.8, 4.2.1.20
   Glyceraldehyde3-phosphate + indol → Indoleglycerol phosphate  (cytosol)

8. ATP:shikimate 3-phosphotransferase, EC 2.7.1.71
   ATP + Shikimate → ADP + 3-phosphoshikimate  (cytosol)

9. Phosphoenolpyruvate:3-phosphoshikimate, EC 2.5.1.19
   Phosphoenolpyruvate + 3-phosphoshikimate ⇌ Phosphate + H+ + 5-O--1-Carboxyvinyl-3-phosphoshikimate  (cytosol)

10. 5-O-(1-Carboxyvinyl)-3-phosphoshikimate phosphate-lyase, EC 4.2.3.5
   5-O--1-Carboxyvinyl-3-phosphoshikimate → Phosphate + H+ + Chorismate  (cytosol)

11. Chorismate pyruvate-lyase (amino-accepting), EC 4.1.3.27
   NH3 + Chorismate → H2O + Pyruvate + H+ + Anthranilate  (cytosol)

12. N-(5-Phospho-D-ribosyl)anthranilate:pyrophosphate, EC 2.4.2.18
   Anthranilate + PRPP → PPi + N-5-phosphoribosyl-anthranilate  (cytosol)

13. N-(5-Phospho-beta-D-ribosyl)anthranilate ketol-isomerase, EC 5.3.1.24
   N-5-phosphoribosyl-anthranilate ⇌ 1-(2-carboxyphenylamino)-1-deoxyribulose 5-phosphate  (cytosol)

14. 1-(2-Carboxyphenylamino)-1-deoxy-D-ribulose-5-phosphate, EC 4.1.1.48
   H+ + 1-(2-carboxyphenylamino)-1-deoxyribulose 5-phosphate → H2O + CO2 + Indoleglycerol phosphate  (cytosol)

15. Chorismate pyruvate-lyase (amino-accepting), EC 4.1.3.27
   L-Glutamine + Chorismate → Pyruvate + L-Glutamate + H+ + Anthranilate  (cytosol)

16. Chorismate pyruvatemutase, EC 5.4.99.5
   Chorismate → Prephenate  (cytosol)

17. Prephenate hydro-lyase (decarboxylating), EC 4.2.1.51, 4.2.1.91
   H+ + Prephenate → H2O + CO2 + Phenylpyruvate  (cytosol)

18. Prephenate:NAD+ oxidoreductase(decarboxylating), EC 1.3.1.12, 1.3.1.43, 1.3.1.52
   NAD + Prephenate → NADH + CO2 + p-hydroxyphenylpyruvate  (cytosol)

Subsystem: Phenylalanine, tyrosine and tryptophan biosynthesis